# Lipid metabolism > galactolipid and sulfolipid biosynthesis > UDP-sulfoquinovose:DAG sulfoquinovosyltransferase

Organism: Actinidia chinensis
Source: MapMan bin assignment (PLAZA 5.0)

Genes assigned to this bin (4):
Actinidia29123, Actinidia13774, Actinidia01107, Actinidia05349

Identifier: 5.3.7
Parent bin: Lipid metabolism > galactolipid and sulfolipid biosynthesis
